Organism: Paenibacillus terrae. Proteins placed by automatic annotation (unreviewed entries).

Sub-pathway: sulfite from sulfate
Step 1 of 3: sulfate adenylyltransferase (EC 2.7.7.4). Genes: sat (QD47_16855, A0A0D7X3A5)
  sulfate + ATP + H(+) = adenosine 5'-phosphosulfate + diphosphate [RHEA:18133]
Step 2 of 3: adenylyl-sulfate kinase (EC 2.7.1.25). Genes: cysC (QD47_18970, A0A0D7WZD3)
  adenosine 5'-phosphosulfate + ATP = 3'-phosphoadenylyl sulfate + ADP + H(+) [RHEA:24152]

Pathway: hydrogen sulfide biosynthesis (sulfur metabolism) in Paenibacillus terrae.
